Lipid metabolism > galactolipid and sulfolipid biosynthesis > digalactosyldiacylglycerol synthase (DGD)
Oryza sativa ssp. japonica, MapMan bin assignment (PLAZA 5.0)

Identifier: 5.3.3
Parent bin: Lipid metabolism > galactolipid and sulfolipid biosynthesis

Genes assigned to this bin (4):
- LOC4329584 (digalactosyldiacylglycerol synthase 1, chloroplastic)
- LOC4332054 (digalactosyldiacylglycerol synthase 2, chloroplastic)
- LOC4332372 (digalactosyldiacylglycerol synthase 2, chloroplastic)
- LOC4349835 (digalactosyldiacylglycerol synthase 1, chloroplastic)
